Organism: Calamus simplicifolius
Source: MapMan bin assignment (PLAZA 5.0)

Genes assigned to this bin (24):
CALSI_Maker00001101, CALSI_Maker00004889, CALSI_Maker00010217, CALSI_Maker00011168, CALSI_Maker00011265, CALSI_Maker00012419, CALSI_Maker00014435, CALSI_Maker00015968, CALSI_Maker00016725, CALSI_Maker00020008, CALSI_Maker00022530, CALSI_Maker00022749, CALSI_Maker00023319, CALSI_Maker00029058, CALSI_Maker00032633, CALSI_Maker00032706, CALSI_Maker00035159, CALSI_Maker00036518, CALSI_Maker00036668, CALSI_Maker00037058, CALSI_Maker00039654, CALSI_Maker00042300, CALSI_Maker00042332, CALSI_Maker00043054

MapMan bin: Lipid metabolism > lipid trafficking > endoplasmic reticulum-plastid lipid transfer > phospholipid transverse translocation > ALA-ALIS flippase complex > P4-type ATPase component ALA
Identifier: 5.8.2.1.1.1
Parent bin: Lipid metabolism > lipid trafficking > endoplasmic reticulum-plastid lipid transfer > phospholipid transverse translocation > ALA-ALIS flippase complex
